Lipid IV(A) biosynthesis in Pontibacter akesuensis

Class: Glycolipid biosynthesis. Proteins placed by automatic annotation (unreviewed entries).

Sub-pathway: lipid IV(A) from (3R)-3-hydroxytetradecanoyl-[acyl-carrier-protein] and UDP-N-acetyl-alpha-D-glucosamine
Step 2 of 6: UDP-3-O-acyl-N-acetylglucosamine deacetylase (EC 3.5.1.108); 3-hydroxyacyl-[acyl-carrier-protein] dehydratase (EC 4.2.1.59). Genes: lpxC (SAMN04487941_1546, A0A1I7H698)
  a UDP-3-O-[(3R)-3-hydroxyacyl]-N-acetyl-alpha-D-glucosamine + H2O = a UDP-3-O-[(3R)-3-hydroxyacyl]-alpha-D-glucosamine + acetate [RHEA:67816]
  a (3R)-hydroxyacyl-[ACP] = a (2E)-enoyl-[ACP] + H2O [RHEA:13097]
Step 6 of 6: tetraacyldisaccharide 4'-kinase (EC 2.7.1.130). Genes: lpxK (SAMN04487941_0740, A0A1I7G5R8)
  a lipid A disaccharide + ATP = a lipid IVA + ADP + H(+) [RHEA:67840]
